GMP biosynthesis via salvage pathway in Candidatus Tokpelaia hoelldobleri

Class: Purine metabolism. Proteins placed by automatic annotation (unreviewed entries).

Sub-pathway: GMP from guanine
Step 1 of 1: hypoxanthine phosphoribosyltransferase (EC 2.4.2.8); xanthine phosphoribosyltransferase (EC 2.4.2.22). Genes: gpt (BHV28_06110, A0A1U9JTX8)
  GMP + diphosphate = guanine + 5-phospho-alpha-D-ribose 1-diphosphate [RHEA:25424]
  IMP + diphosphate = hypoxanthine + 5-phospho-alpha-D-ribose 1-diphosphate [RHEA:17973]
  XMP + diphosphate = xanthine + 5-phospho-alpha-D-ribose 1-diphosphate [RHEA:10800]
